# Lipid metabolism > glycerolipid biosynthesis > phosphatidylethanolamine > CDP-ethanolamine pathway > CTP:phosphorylethanolamine cytidylyltransferase

Organism: Solanum lycopersicum
Source: MapMan bin assignment (PLAZA 5.0)

Genes assigned to this bin (3):
- LOC101255745 (ethanolamine-phosphate cytidylyltransferase)
- LOC101265643 (ethanolamine-phosphate cytidylyltransferase)
- LOC101248311 (ethanolamine-phosphate cytidylyltransferase)

Identifier: 5.2.4.1.3
Parent bin: Lipid metabolism > glycerolipid biosynthesis > phosphatidylethanolamine > CDP-ethanolamine pathway
